# Protein translocation > mitochondrion > inner mitochondrion membrane TIM translocation system > accessory PAM module

Organism: Physcomitrium patens
Source: MapMan bin assignment (MapMan store resource 542)

Protein translocation > mitochondrion > inner mitochondrion membrane TIM translocation system > accessory PAM module > membrane anchor component Tim44 (2):
- pp3c12_7570v3.1
- pp3c4_19960v3.1

Protein translocation > mitochondrion > inner mitochondrion membrane TIM translocation system > accessory PAM module > chaperone component mtHSP70 (4):
- pp3c2_12150v3.1
- pp3c2_12240v3.1
- pp3c1_23200v3.1
- pp3c1_23220v3.1

Protein translocation > mitochondrion > inner mitochondrion membrane TIM translocation system > accessory PAM module > associated co-chaperone component Pam16 (3):
pp3c12_18000v3.1, pp3c18_20580v3.1, pp3c21_3010v3.1

Protein translocation > mitochondrion > inner mitochondrion membrane TIM translocation system > accessory PAM module > associated co-chaperone component Pam18 (1):
pp3c3_28540v3.1

Identifier: 23.2.2.6
Parent bin: Protein translocation > mitochondrion > inner mitochondrion membrane TIM translocation system
Child terms with annotated genes: Protein translocation > mitochondrion > inner mitochondrion membrane TIM translocation system > accessory PAM module > membrane anchor component Tim44 (2); Protein translocation > mitochondrion > inner mitochondrion membrane TIM translocation system > accessory PAM module > chaperone component mtHSP70 (4); Protein translocation > mitochondrion > inner mitochondrion membrane TIM translocation system > accessory PAM module > associated co-chaperone component Pam16 (3); Protein translocation > mitochondrion > inner mitochondrion membrane TIM translocation system > accessory PAM module > associated co-chaperone component Pam18 (1)
